Chromatin organisation > histone chaperone activities > histone chaperone (NRP)
Carica papaya, MapMan bin assignment (PLAZA 5.0)

Identifier: 12.2.7
Parent bin: Chromatin organisation > histone chaperone activities

Genes assigned to this bin (3):
- Cpa.g.sc14.8
- Cpa.g.sc1815.1
- Cpa.g.sc51.160
